One subsystem of Merdicola_faecigallinarum_corn_gapFilled_adapted (ParkinsonLab/Chicken_microbiome), a genome-scale metabolic model of Candidatus Merdicola faecigallinarum: 13 reactions and 2 genes.

1. (3R)-3-Hydroxybutanoyl-[acyl-carrier-protein] hydro-lyase, EC 4.2.1.59, 4.2.1.58, 4.2.1.60, 4.2.1.61
   (R)-3-Hydroxybutanoyl-[acyl-carrier protein] => H2O + But-2-enoyl-[acyl-carrier protein]  (cytosol)

2. 3-hydroxyacyl-[acyl-carrier-protein] dehydratase (n-C4:0), EC 4.2.1.59, 4.2.1.58, 4.2.1.60, 4.2.1.61
   (R)-3-Hydroxyacyl-[acyl-carrier protein] <=> H2O + But-2-enoyl-[acyl-carrier protein]  (cytosol)

3. (3R)-3-Hydroxybutanoyl-[acyl-carrier-protein] hydro-lyase, EC 2.3.1.85, 2.3.1.86
   D-3-Hydroxyhexanoyl-[acp] <=> H2O + (2E)-Hexenoyl-[acp]  (cytosol)
   Genes: k141_206_7542_5905 or k141_244_18416_17664

4. (3R)-3-Hydroxypalmitoyl-[acyl-carrier-protein] hydro-lyase, EC 2.3.1.85, 2.3.1.86
   R-3-hydroxypalmitoyl-acyl-carrierprotein- <=> H2O + (2E)-Hexadecenoyl-[acp]  (cytosol)
   Genes: k141_206_7542_5905 or k141_244_18416_17664

5. (3R)-3-Hydroxybutanoyl-[acyl-carrier-protein] hydro-lyase, EC 2.3.1.85, 2.3.1.86
   (R)-3-Hydroxydecanoyl-[acyl-carrier protein] <=> H2O + (2E)-Decenoyl-[acp]  (cytosol)
   Genes: k141_206_7542_5905 or k141_244_18416_17664

6. (3R)-3-Hydroxybutanoyl-[acyl-carrier-protein] hydro-lyase, EC 2.3.1.85, 2.3.1.86
   (R)-3-Hydroxyoctanoyl-[acyl-carrier protein] => H2O + (2E)-Octenoyl-[acp]  (cytosol)
   Genes: k141_206_7542_5905 or k141_244_18416_17664

7. (3R)-3-Hydroxypalmitoyl-[acyl-carrier-protein] hydro-lyase, EC 2.3.1.85, 2.3.1.86
   HMA <=> H2O + (2E)-Tetradecenoyl-[acp]  (cytosol)
   Genes: k141_206_7542_5905 or k141_244_18416_17664

8. (3R)-3-Hydroxypalmitoyl-[acyl-carrier protein] hydro-lyase, EC 4.2.1.59, 4.2.1.58, 4.2.1.60, 4.2.1.61
   R-3-hydroxypalmitoyl-acyl-carrierprotein- <=> H2O + 2-Hexadecenoyl-[acyl-carrier protein]  (cytosol)

9. 3-hydroxyacyl-[acyl-carrier-protein] dehydratase (n-C12:1), EC 4.2.1.59, 4.2.1.58, 4.2.1.60, 4.2.1.61
   (R)-3-hydroxy-cis-dodec-5-enoyl-[acyl-carrier protein] => H2O + trans-3-cis-5-dodecenoyl-[acyl-carrier protein]  (cytosol)

10. 3-hydroxyacyl-[acyl-carrier-protein] dehydratase (n-C14:1), EC 4.2.1.59, 4.2.1.58, 4.2.1.60, 4.2.1.61
   (R)-3-hydroxy-cis-myristol-7-eoyl-[acyl-carrier protein] => H2O + trans-3-cis-7-myristoleoyl-[acyl-carrier protein]  (cytosol)

11. 3-hydroxyacyl-[acyl-carrier-protein] dehydratase (n-C16:1), EC 4.2.1.59, 4.2.1.58, 4.2.1.60, 4.2.1.61
   (R)-3-hydroxy-cis-palm-9-eoyl-[acyl-carrier protein] => H2O + trans-3-cis-9-palmitoleoyl-[acyl-carrier protein]  (cytosol)

12. 3-hydroxyacyl-[acyl-carrier-protein] dehydratase (n-C18:0), EC 4.2.1.59, 4.2.1.58, 4.2.1.60, 4.2.1.61
   R-3-Hydroxyoctadecanoyl-acyl-carrierprotein- => H2O + trans-octadec-2-enoyl-[acyl-carrier protein]  (cytosol)

13. 3-hydroxyacyl-[acyl-carrier-protein] dehydratase (n-C18:1), EC 4.2.1.59, 4.2.1.58, 4.2.1.60, 4.2.1.61
   (R)-3-hydroxy-cis-vacc-11-enoyl-[acyl-carrier protein] => H2O + trans-3-cis-11-vacceoyl-[acyl-carrier protein]  (cytosol)

Genes: k141_206_7542_5905, k141_244_18416_17664

Subsystem: PWY-8427